7,8-dihydroneopterin triphosphate biosynthesis in Bergeriella denitrificans

Class: Cofactor biosynthesis. Proteins placed by automatic annotation (unreviewed entries).

Sub-pathway: 7,8-dihydroneopterin triphosphate from GTP
Step 1 of 1: GTP cyclohydrolase I (EC 3.5.4.16). Genes: folE2 (NCTC10295_01397, A0A378UJF2)
  GTP + H2O = 7,8-dihydroneopterin 3'-triphosphate + formate + H(+) [RHEA:17473]
